# Priestia aryabhattai G5MAi6

Carbohydrate-active enzymes of this genome, by CAZy family (locus or protein name [GenBank protein]).
Taxonomy ID: 412384
Lineage: cellular organisms; Bacteria; Bacillati; Bacillota; Bacilli; Caryophanales; Bacillaceae; Priestia
Glycoside Hydrolases (GH) in 40 proteins; GlycosylTransferases (GT) in 45 proteins; Polysaccharide Lyases (PL) in 1 proteins; Carbohydrate Esterases (CE) in 14 proteins; Carbohydrate-Binding Modules (CBM) in 28 proteins

GH1 (1): PWO00_17520 (BglA) [WEA42626.1]
GH2 (1): PWO00_11010 [WEA46462.1]
GH4 (4): PWO00_05150 [WEA45357.1]; PWO00_14510 [WEA42046.1]; PWO00_04015 [WEA45138.1]; PWO00_14625 [WEA42067.1]
GH13 (6): PWO00_03415 [WEA45023.1]; PWO00_04905 (TreC) [WEA45308.1]; PWO00_19575 [WEA43012.1]; PWO00_07295 [WEA45772.1]; PWO00_13100 (fragment) [WEA47003.1]; PWO00_27095 [WEA44433.1]
GH14+CBM20 (1): PWO00_01895 [WEA44773.1]
GH18+CE4+GT2 (1): PWO00_09805 [WEA46234.1]
GH23 (1): PWO00_03755 [WEA45088.1]
GH25 (2): PWO00_12335 [WEA46710.1]; PWO00_11785 [WEA46607.1]
GH31 (1): PWO00_19180 [WEA42936.1]
GH32 (5): PWO00_19570 [WEA43011.1]; PWO00_07845 [WEA45874.1]; PWO00_27775 [WEA47227.1]; PWO00_20030 [WEA43098.1]; PWO00_07995 [WEA46962.1]
GH32+CBM66+CBM66+GH32+CBM66 (1): PWO00_08035 [WEA45910.1]
GH33 (1): PWO00_01345 [WEA44677.1]
GH36 (1): PWO00_02405 [WEA44852.1]
GH42 (1): PWO00_09775 [WEA46228.1]
GH57+GT4 (1): PWO00_23285 [WEA43729.1]
GH68 (2): PWO00_08005 [WEA45904.1]; PWO00_07840 [WEA45873.1]
GH170 (2): PWO00_04555 [WEA45242.1]; PWO00_05165 [WEA45360.1]
GH176 (1): PWO00_20390 [WEA43165.1]
GHnc (1): PWO00_28650 [WEA47290.1]
GT1 (5): PWO00_17085 [WEA42542.1]; PWO00_07605 [WEA45827.1]; PWO00_19105 [WEA42921.1]; PWO00_18890 [WEA42879.1]; PWO00_16385 [WEA42406.1]
GT2 (14): PWO00_05500 [WEA45427.1]; PWO00_17645 [WEA42650.1]; PWO00_05730 [WEA45471.1]; PWO00_10710 [WEA46404.1]; PWO00_15615 [WEA42255.1]; PWO00_04830 [WEA45293.1]; PWO00_19905 (PgaC) [WEA43073.1]; PWO00_05680 [WEA45462.1]; PWO00_28180 [WEA47263.1]; PWO00_26990 [WEA44414.1]; PWO00_10230 [WEA46315.1]; PWO00_28155 [WEA47258.1]; PWO00_20585 [WEA43200.1]; PWO00_28165 [WEA47260.1]
GT2+GT2 (2): PWO00_20150 [WEA43120.1]; PWO00_20160 [WEA43122.1]
GT4 (7): PWO00_26985 [WEA44413.1]; PWO00_28160 [WEA47259.1]; PWO00_05745 [WEA45474.1]; PWO00_11460 (fragment) [WEA46543.1]; PWO00_05685 [WEA45463.1]; PWO00_07035 (BshA) [WEA45721.1]; PWO00_25150 [WEA44083.1]
GT5 (1): PWO00_25330 (GlgA) [WEA44116.1]
GT26 (1): PWO00_26525 [WEA44323.1]
GT28 (4): PWO00_16005 [WEA42331.1]; PWO00_08385 [WEA45974.1]; PWO00_15695 [WEA42271.1]; PWO00_26005 [WEA44224.1]
GT35 (1): PWO00_25325 [WEA44115.1]
GT51 (4): PWO00_03105 [WEA44983.1]; PWO00_15715 [WEA42275.1]; PWO00_07110 [WEA45736.1]; PWO00_26850 [WEA44386.1]
GT119 (3): PWO00_20835 [WEA43250.1]; PWO00_22120 (SpovE) [WEA43499.1]; PWO00_06940 [WEA45702.1]
GT121 (1): PWO00_05675 [WEA45461.1]
PL9 (1): PWO00_08820 (fragment) [WEA46056.1]
CE4 (11): PWO00_21445 [WEA43367.1]; PWO00_10060 [WEA46283.1]; PWO00_17640 [WEA42649.1]; PWO00_10275 [WEA46324.1]; PWO00_08390 [WEA45975.1]; PWO00_15705 [WEA42273.1]; PWO00_10010 [WEA46273.1]; PWO00_02055 (PdaA) [WEA44804.1]; PWO00_19895 (IcaB) [WEA43071.1]; PWO00_00880 (PdaB) [WEA44615.1]; PWO00_20200 [WEA43130.1]
CE9 (1): PWO00_05970 (NagA) [WEA45517.1]
CE14 (1): PWO00_07030 (Bshb1) [WEA45720.1]
CBM41+CBM41+CBM48+GH13 (1): PWO00_10305 (PulA) [WEA46984.1]
CBM50 (12): PWO00_15680 [WEA42268.1]; PWO00_22565 [WEA43588.1]; PWO00_21210 [WEA43324.1]; PWO00_10890 [WEA46439.1]; PWO00_06520 [WEA45619.1]; PWO00_24095 (SafA) [WEA43878.1]; PWO00_20655 (SafA) [WEA43214.1]; PWO00_12845 [WEA46807.1]; PWO00_14405 [WEA42025.1]; PWO00_06680 [WEA45651.1]; PWO00_24250 (SpoviD) [WEA43908.1]; PWO00_28385 [WEA47296.1]
CBM50+CBM50 (4): PWO00_16550 [WEA42439.1]; PWO00_02500 [WEA44867.1]; PWO00_16795 [WEA42487.1]; PWO00_15685 [WEA42269.1]
CBM50+CBM50+CBM50 (2): PWO00_11595 [WEA46569.1]; PWO00_26550 [WEA44328.1]
CBM50+CBM50+GH18 (3): PWO00_08760 [WEA46044.1]; PWO00_07600 [WEA45826.1]; PWO00_00105 [WEA44487.1]
CBM68+CBM48+GH13 (1): PWO00_25040 (PulA) [WEA44061.1]
CBMnc+GH13 (1): PWO00_25345 (GlgB) [WEA44119.1]